Organism: Gossypium lobatum. Proteins placed by automatic annotation (unreviewed entries).

Sub-pathway: L-threonine from L-aspartate
Step 3 of 5: homoserine dehydrogenase (EC 1.1.1.3). Genes: Golob_025023 (A0A7J8NHW3)
  L-homoserine + NADP(+) = L-aspartate 4-semialdehyde + NADPH + H(+) [RHEA:15761]
Step 4 of 5: homoserine kinase (EC 2.7.1.39). Genes: Golob_026963 (A0A7J8LWS9)
  L-homoserine + ATP = O-phospho-L-homoserine + ADP + H(+) [RHEA:13985]
Step 5 of 5: threonine synthase (EC 4.2.3.1). Genes: Golob_009490 (A0A7J8MIK7), Golob_003542 (A0A7J8MYN3)
  O-phospho-L-homoserine + H2O = L-threonine + phosphate [RHEA:10840]

Pathway: L-threonine biosynthesis (amino-acid biosynthesis) in Gossypium lobatum.
